EMBL GEMs Treponema azotonutricium ZAS 9: Transport, Outer Membrane
Organism: Treponema azotonutricium ZAS 9
10 reactions and 3 genes.
The model file names no subsystems; reactions are grouped by the subsystem or pathway that their identifiers have in BiGG, VMH, KEGG or MetaCyc, so a group may be only a fragment of its pathway.

1. 3-methylbutanoic acid transport via diffusion (extracellular to periplasm) (3MBtex)
   3-Methylbutanoic acid [extracellular space] ⇌ 3-Methylbutanoic acid [periplasm]
   Genes: WP_015711111.1 or WP_015711757.1

2. Butanol transport via diffusion (extracellular to periplasm) (BTOHtex)
   Butanol [extracellular space] ⇌ Butanol [periplasm]
   Genes: WP_015711111.1 or WP_015711757.1

3. CHOLS LPAREN ex RPAREN (CHOLS_ex)
   Choline sulfate [extracellular space] ⇌ Choline sulfate [periplasm]
   Genes: WP_015710404.1

4. Cromate transport via diffusion (extracellular to periplasm) (CRO4tex)
   Chromate [extracellular space] ⇌ Chromate [periplasm]
   Genes: WP_015711111.1 or WP_015711757.1

5. Guanine transport via diffusion (extracellular to periplasm) (GUAtex)
   Guanine [extracellular space] ⇌ Guanine [periplasm]
   Genes: WP_015711111.1 or WP_015711757.1

6. 4-hydroxyphenylacetate transport via diffusion (extracellular to periplasm) (HPAtex)
   4-Hydroxyphenylacetate [extracellular space] ⇌ 4-Hydroxyphenylacetate [periplasm]

7. Nitrogen exchange, diffusion (extra-organism to periplasm) (N2tex)
   Nitrogen [extracellular space] ⇌ Nitrogen [periplasm]
   Genes: WP_015711111.1 or WP_015711757.1

8. Oxalate:Formate antiporter (extracellular to periplasm) (OXFOtex)
   Oxalate [extracellular space] ⇌ Oxalate [periplasm]
   Genes: WP_015711111.1 or WP_015711757.1

9. Protoheme transport irreversible out via diffusion (periplasm to extracellular) (PHEMEtiex)
   Protoheme [periplasm] → Protoheme [extracellular space]

10. Toluene  outer membrane porin transport (TOLtex)
   Toluene [extracellular space] ⇌ Toluene [periplasm]
   Genes: WP_015711111.1 or WP_015711757.1